Lipoprotein biosynthesis (diacylglyceryl transfer) in Neisseria zalophi

Class: Protein modification. Proteins placed by automatic annotation (unreviewed entries).

Member: phosphatidylglycerol--prolipoprotein diacylglyceryl transferase (EC 2.5.1.145). Genes: lgt (D0T92_09665, A0A5J6Q2M6)
  L-cysteinyl-[prolipoprotein] + a 1,2-diacyl-sn-glycero-3-phospho-(1'-sn-glycerol) = an S-1,2-diacyl-sn-glyceryl-L-cysteinyl-[prolipoprotein] + sn-glycerol 1-phosphate + H(+) [RHEA:56712]
